Organism: Alkalibacter rhizosphaerae ES005, genome GCF_017352215.1 (Clostridia); 6 of 10 orthologous groups of one pathway present.

- ThrA, Homoserine dehydrogenase (COG0460; EC 1.1.1.3): J0B03_RS02570 (WP_207300313.1, 410 aa)
- MetA, Homoserine O-succinyltransferase (COG1897; EC 2.3.1.46): J0B03_RS08990 (WP_207299279.1, 305 aa)
- MET17, O-acetylhomoserine sulfhydrylase (COG2873; EC 2.5.1.49): J0B03_RS08995 (WP_207299280.1, 427 aa)
- MetH1, Methionine synthase I (cobalamin-dependent), methyltransferase domain (COG0646; EC 2.1.1.13): J0B03_RS09370 (WP_207299350.1, 743 aa)
- MetH2, Methionine synthase I, cobalamin-binding domain (COG1410; EC 2.1.1.13): J0B03_RS02805 (WP_207300355.1, 268 aa), J0B03_RS09370 (WP_207299350.1, 743 aa), J0B03_RS10100 (WP_207299483.1, 270 aa), J0B03_RS11260 (WP_207299693.1, 261 aa), J0B03_RS11305 (WP_207299702.1, 270 aa)
- MetK, S-adenosylmethionine synthetase (COG0192; EC 2.5.1.6): J0B03_RS08210 (WP_207299142.1, 395 aa)
Not found in this genome: MetC (COG0626), MET2 (COG2021), MetE (COG0620), MetK2 (COG1812)

Pathway or system: Methionine biosynthesis.
